KBase model GCF_001305655.1: Lipopolysaccharide biosynthesis
Organism: Halanaeroarchaeum sulfurireducens
18 reactions.
The model file names no subsystems; reactions are grouped by the subsystem or pathway that their identifiers have in BiGG, VMH, KEGG or MetaCyc, so a group may be only a fragment of its pathway.

1. (R)-3-Hydroxytetradecanoly-[acyl-carrier-protein]:UDP-N-acetyl-glucosamine 3-O-(3-hydroxytetradecanoyl)transferase, EC 2.3.1.129
   UDP-N-acetylglucosamine + H+ + HMA -> UDP-3-O-(beta-hydroxymyristoyl)-N-acetylglucosamine + ACP  (cytosol)
   KEGG R04567

2. UDP-3-O-[(3R)-3-hydroxymyristoyl]-N-acetylglucosamine amidohydrolase, EC 3.5.1.108
   H2O + UDP-3-O-(beta-hydroxymyristoyl)-N-acetylglucosamine -> Acetate + UDP-3-O-(beta-hydroxymyristoyl)-D-glucosamine  (cytosol)
   KEGG R04587

3. (3R)-3-hydroxymyristoyl-[acyl-carrier protein]:UDP-3-O-[(3R)-3-hydroxymyristoyl]-alpha-D-glucosamine N-acetyltransferase, EC 2.3.1.191
   UDP-3-O-(beta-hydroxymyristoyl)-D-glucosamine + HMA -> UDP-2,3-bis(3-hydroxytetradecanoyl)glucosamine + ACP  (cytosol)
   KEGG R04550

4. UDP-2,3-bis(3-hydroxytetradecanoyl)glucosamine:2,3-bis-(3-hydroxytetradecanoyl)-alpha-D-glucosaminyl-1-phosphate 2,3-bis(3-hydroxytetradecanoyl)-glucosaminyltransferase, EC 2.4.1.182
   UDP-2,3-bis(3-hydroxytetradecanoyl)glucosamine + Lipid X -> UDP + Lipid A disaccharide  (cytosol)
   KEGG R04606

5. ATP:2,3,2',3'-tetrakis(3-hydroxytetradecanoyl)-D-glucosaminyl-beta-D-1,6-glucosaminyl-alpha-phosphate 4-O'-phosphotransferase, EC 2.7.1.130
   ATP + Lipid A disaccharide -> ADP + H+ + Lipid IV(A)  (cytosol)
   KEGG R04657

6. CMP-3-deoxy-D-manno-oct-2-ulosonate:lipid IVA 3-deoxy-D-manno-oct-2-ulosonate transferase, EC 2.4.99.12
   CMP-KDO + Lipid IV(A) -> CMP + H+ + KDO-lipid IV(A)  (cytosol)
   KEGG R04658

7. CMP-3-deoxy-D-manno-oct-2-ulosonate:(KDO)-lipid IVA 3-deoxy-D-manno-oct-2-ulosonate transferase, EC 2.4.99.13
   CMP-KDO + KDO-lipid IV(A) -> CMP + H+ + kdo2-lipid iva  (cytosol)
   KEGG R06285

8. Endotoxin Synthesis (lauroyl transferase), EC 2.3.1.-, 2.3.1.241
   kdo2-lipid iva + Dodecanoyl-ACP -> Lauroyl-KDO2-lipid IV(A) + ACP  (cytosol)
   KEGG R05146

9. Endotoxin Synthesis (myristoyl transferase), EC 2.3.1.-
   Lauroyl-KDO2-lipid IV(A) + Myristoyl-ACP -> kdo2-lipid a + ACP  (cytosol)
   KEGG R05075

10. UDP-2,3-bis[(3R)-3-hydroxymyristoyl]-alpha-D-glucosamine 2,3-bis[(3R)-3-hydroxymyristoyl]-beta-D-glucosaminyl 1-phosphate phosphohydrolase, EC 3.6.1.54
   H2O + UDP-2,3-bis(3-hydroxytetradecanoyl)glucosamine -> 2 H+ + UMP + Lipid X  (cytosol)
   KEGG R04549

11. D-glycero-beta-D-manno-heptose-7-phosphate aldose-ketose-isomerase, EC 5.3.1.28
   Sedoheptulose7-phosphate -> D-Glycero-D-manno-heptose7-phosphate  (cytosol)
   KEGG R09768

12. ATP:D-glycero-beta-D-manno-heptose 7-phosphate 1-phosphotransferase, EC 2.7.1.167
   ATP + D-Glycero-D-manno-heptose7-phosphate -> ADP + H+ + D-Glycero-D-manno-heptose1-7-bisphosphate  (cytosol)
   KEGG R05646

13. D-glycero-beta-D-manno-heptose 1,7-bisphosphate 7-phosphohydrolase, EC 3.1.3.82
   H2O + D-Glycero-D-manno-heptose1-7-bisphosphate -> Phosphate + D-Glycero-D-manno-heptose1-phosphate  (cytosol)
   KEGG R05647

14. ATP:D-glycero-beta-D-manno-heptose 1-phosphate adenylyltransferase, EC 2.7.7.70
   ATP + D-Glycero-D-manno-heptose1-phosphate -> PPi + ADP-D-glycero-D-manno-heptose  (cytosol)
   KEGG R05644

15. ADP-D-glycero-D-manno-heptose 6-epimerase, EC 5.1.3.20
   ADP-D-glycero-D-manno-heptose -> ADP-L-glycero-D-manno-heptose  (cytosol)
   KEGG R05176

16. phosphoenolpyruvate:D-arabinose-5-phosphate C-(1-carboxyvinyl)transferase (phosphate-hydrolysing, 2-carboxy-2-oxoethyl-forming), EC 2.5.1.55, 4.1.2.16
   H2O + Phosphoenolpyruvate + D-Arabinose5-phosphate -> Phosphate + 3-Deoxy-D-manno-octulosonate8-phosphate  (cytosol)
   KEGG R03254

17. 3-Deoxy-D-manno-octulosonate-8-phosphate 8-phosphohydrolase, EC 3.1.3.45
   H2O + 3-Deoxy-D-manno-octulosonate8-phosphate -> Phosphate + KDO  (cytosol)
   KEGG R03350

18. CTP:3-deoxy-D-manno-octulosonate cytidylyltransferase, EC 2.7.7.38
   CTP + KDO -> PPi + H+ + CMP-KDO  (cytosol)
   KEGG R03351